A KEGG organism pathway
Organism: Brevundimonas nasdae (Prokaryotes > Bacteria > Alphaproteobacteria > Brevundimonas)
Projected from a reference pathway through KEGG orthologs, so not all of it need apply to this organism.

[Reaction sequence 1]
1) Phosphoenolpyruvate + CO2 => Oxaloacetate. Orthophosphate + Oxaloacetate <=> H2O + Phosphoenolpyruvate + CO2 (R00345, EC 4.1.1.31). Catalysed by phosphoenolpyruvate carboxylase: ppc (KWG56_12555).
2) Oxaloacetate => (S)-Malate. (S)-Malate + NAD+ <=> Oxaloacetate + NADH + H+ (R00342, EC 1.1.1.37). Catalysed by malate dehydrogenase: mdh (KWG56_16075).

[Reaction sequence 2]
1) (S)-Malate <=> Pyruvate + CO2. (S)-Malate + NADP+ <=> Pyruvate + CO2 + NADPH + H+ (R00216, EC 1.1.1.40). Catalysed by malate dehydrogenase (oxaloacetate-decarboxylating)(NADP+): KWG56_14875.
2) Pyruvate => Phosphoenolpyruvate. ATP + Pyruvate + Orthophosphate <=> AMP + Phosphoenolpyruvate + Diphosphate (R00206, EC 2.7.9.1). Catalysed by pyruvate, orthophosphate dikinase: ppdK (KWG56_00485).

[Reaction sequence 3 (genes listed for only part of it)]
1) CO2 + D-Ribulose 1,5-bisphosphate => 3-Phospho-D-glycerate. Reaction R00024. No gene is listed for this step.
2) 3-Phospho-D-glycerate => 3-Phospho-D-glyceroyl phosphate. ATP + 3-Phospho-D-glycerate <=> ADP + 3-Phospho-D-glyceroyl phosphate (R01512, EC 2.7.2.3). Catalysed by phosphoglycerate kinase: KWG56_10315.
3) 3-Phospho-D-glyceroyl phosphate => D-Glyceraldehyde 3-phosphate. D-Glyceraldehyde 3-phosphate + Orthophosphate + NAD+ <=> 3-Phospho-D-glyceroyl phosphate + NADH + H+ (R01061, EC 1.2.1.12). Catalysed by glyceraldehyde 3-phosphate dehydrogenase (phosphorylating): gap (KWG56_10305).
4) D-Glyceraldehyde 3-phosphate <=> Glycerone phosphate (R01015, EC 5.3.1.1). Catalysed by triosephosphate isomerase (TIM): tpiA (KWG56_04865).
5) D-Glyceraldehyde 3-phosphate + Glycerone phosphate => D-Fructose 1,6-bisphosphate. D-Fructose 1,6-bisphosphate <=> Glycerone phosphate + D-Glyceraldehyde 3-phosphate (R01068, EC 4.1.2.13). Catalysed by fructose-bisphosphate aldolase, class II: fba (KWG56_10320).
6) D-Fructose 1,6-bisphosphate => D-Fructose 6-phosphate. D-Fructose 1,6-bisphosphate + H2O <=> D-Fructose 6-phosphate + Orthophosphate (R00762, EC 3.1.3.11). Catalysed by fructose-1,6-bisphosphatase I: KWG56_09705.
7) D-Fructose 6-phosphate + D-Glyceraldehyde 3-phosphate <=> D-Erythrose 4-phosphate + D-Xylulose 5-phosphate (R01067, EC 2.2.1.1). Catalysed by transketolase: tkt (KWG56_00290).
8) D-Erythrose 4-phosphate + Glycerone phosphate => Sedoheptulose 1,7-bisphosphate. Sedoheptulose 1,7-bisphosphate <=> Glycerone phosphate + D-Erythrose 4-phosphate (R01829, EC 4.1.2.13). Catalysed by fructose-bisphosphate aldolase, class II: fba.
9) From the product of step 7: D-Erythrose 4-phosphate + D-Fructose 6-phosphate => Sedoheptulose 7-phosphate + D-Glyceraldehyde 3-phosphate. Sedoheptulose 7-phosphate + D-Glyceraldehyde 3-phosphate <=> D-Erythrose 4-phosphate + D-Fructose 6-phosphate (R08575, EC 2.2.1.2). Catalysed by transaldolase: KWG56_04295, fsa (KWG56_15315).
10) From the product of step 8: Sedoheptulose 1,7-bisphosphate => Sedoheptulose 7-phosphate. Reaction R01845. No gene is listed for this step.
11) Sedoheptulose 7-phosphate + D-Glyceraldehyde 3-phosphate <=> D-Ribose 5-phosphate + D-Xylulose 5-phosphate (R01641, EC 2.2.1.1). Catalysed by transketolase: tkt.
12) D-Ribose 5-phosphate <=> D-Ribulose 5-phosphate (R01056, EC 5.3.1.6). Catalysed by ribose 5-phosphate isomerase A: rpiA (KWG56_04140).
13) From the product of step 11: D-Xylulose 5-phosphate => D-Ribulose 5-phosphate. D-Ribulose 5-phosphate <=> D-Xylulose 5-phosphate (R01529, EC 5.1.3.1). Catalysed by ribulose-phosphate 3-epimerase: rpe (KWG56_14435).
14) D-Ribulose 5-phosphate => D-Ribulose 1,5-bisphosphate. Reaction R01523. No gene is listed for this step.

This pathway is Carbon fixation in photosynthetic organisms - Brevundimonas nasdae.
KEGG pathway bnd00710
Class: Metabolism > Energy metabolism

[Modules complete in this genome]
* CAM (Crassulacean acid metabolism), dark (M00168)
* CAM (Crassulacean acid metabolism), light (M00169)
